Organism: Arabidopsis thaliana
Source: MapMan bin assignment (Mercator4 X4, Ensembl Plants 39)

Genes assigned to this bin (1):
- arpc2b (actin-related protein C2B)

MapMan bin: Cytoskeleton > microfilament network > actin polymerisation > Arp2/3 actin polymerization initiation complex > ArpC2 component
Identifier: 20.2.2.1.4
Parent bin: Cytoskeleton > microfilament network > actin polymerisation > Arp2/3 actin polymerization initiation complex
